Protein modification > phosphorylation > protein serine/threonine phosphatase superfamily > PPP Fe-Zn-dependent phosphatase families > PP2A-class  phosphatase complexes > regulatory component B2
Selaginella moellendorffii, MapMan bin assignment (PLAZA 5.0)

Identifier: 18.4.25.1.2.4
Parent bin: Protein modification > phosphorylation > protein serine/threonine phosphatase superfamily > PPP Fe-Zn-dependent phosphatase families > PP2A-class  phosphatase complexes

Genes assigned to this bin (2):
- SMO347G0315
- SMO118G0294
